Arginine biosynthesis in Paralcaligenes KSB-10

Genome GCF_021266465.1 (Betaproteobacteria); 12 of 12 orthologous groups present.

- ArgA, N-acetylglutamate synthase (COG1246; EC 2.3.1.1): LSG25_RS08315 (WP_232744195.1, 451 aa), LSG25_RS20265 (WP_232742667.1, 306 aa)
- ArgJ, Glutamate N-acetyltransferase (ornithine transacetylase) (COG1364; EC 2.3.1.1;EC 2.3.1.35): LSG25_RS12060 (WP_232741177.1, 408 aa)
- ArgB, N-acetylglutamate kinase (COG0548; EC 2.7.2.8): LSG25_RS08315 (WP_232744195.1, 451 aa), LSG25_RS12395 (WP_232744674.1, 301 aa)
- ArgC, N-acetyl-gamma-glutamylphosphate reductase (COG0002; EC 1.2.1.38): LSG25_RS11805 (WP_232741129.1, 354 aa), LSG25_RS13710 (WP_232741481.1, 309 aa)
- ArgD, Acetylornithine aminotransferase (COG0160; EC 2.6.1.11): LSG25_RS01020 (WP_232744513.1, 434 aa), LSG25_RS08975 (WP_232744314.1, 424 aa)
- ArgD, Acetylornithine aminotransferase (COG4992; EC 2.6.1.11;EC 2.6.1.17): LSG25_RS15605 (WP_232741823.1, 396 aa)
- ArgE, Acetylornithine deacetylase (COG0624; EC 3.5.1.16): LSG25_RS00985 (WP_232742872.1, 378 aa), LSG25_RS05710 (WP_232743733.1, 463 aa), LSG25_RS13495 (WP_232741440.1, 389 aa), LSG25_RS13550 (WP_232741451.1, 409 aa), LSG25_RS15130 (WP_232741733.1, 382 aa), LSG25_RS16495 (WP_232741978.1, 422 aa), LSG25_RS16840 (WP_232742040.1, 489 aa)
- CarA, Carbamoylphosphate synthase small subunit (COG0505; EC 6.3.5.5): LSG25_RS07550 (WP_232744068.1, 386 aa)
- CarB, Carbamoylphosphate synthase large subunit (COG0458; EC 6.3.5.5): LSG25_RS07545 (WP_232744067.1, 1080 aa)
- ArgF, Ornithine carbamoyltransferase (COG0078; EC 2.1.3.3): LSG25_RS00780 (WP_232742836.1, 315 aa)
- ArgG, Argininosuccinate synthase (COG0137; EC 6.3.4.5): LSG25_RS01985 (WP_232743050.1, 442 aa)
- ArgH, Argininosuccinate lyase (COG0165; EC 4.3.2.1): LSG25_RS03300 (WP_232743295.1, 475 aa), LSG25_RS04790 (WP_232743568.1, 538 aa)
